# Protein homeostasis > ubiquitin-proteasome system > ubiquitin-fold protein conjugation > ubiquitin conjugation (ubiquitylation) > ubiquitin-ligase E3 activities > RING-domain E3 ligase activities > E3 ubiquitin ligase (SNIPER)

Organism: Durio zibethinus
Source: MapMan bin assignment (PLAZA 5.0)

Genes assigned to this bin (3):
- Duzib248G1345
- Duzib251G0205
- Duzib268G0080

Identifier: 19.2.2.1.4.3.9
Parent bin: Protein homeostasis > ubiquitin-proteasome system > ubiquitin-fold protein conjugation > ubiquitin conjugation (ubiquitylation) > ubiquitin-ligase E3 activities > RING-domain E3 ligase activities
